One subsystem of EMBL GEMs Persephonella marina EX H1, a genome-scale metabolic model of Persephonella marina EX H1: 4 reactions and 3 genes.
The model file names no subsystems; reactions are grouped by the subsystem or pathway that their identifiers have in BiGG, VMH, KEGG or MetaCyc, so a group may be only a fragment of its pathway.

1. Biotin synthase, EC 2.8.1.6
   Dethiobiotin + 2 Sulfur -> Biotin + H+ + Hydrogen sulfide  (cytosol)
   Genes: WP_012676190.1

2. Uroporphyrinogen methyltransferase, EC 2.1.1.107
   2 S-Adenosyl-L-methionine + Uroporphyrinogen III -> 2 S-Adenosyl-L-homocysteine + 2 H+ + Dihydrosirohydrochlorin  (cytosol)
   Genes: WP_012676540.1

3. Sirohydrochlorin dehydrogenase  NAD, EC 1.3.1.76
   NAD+ + Dihydrosirohydrochlorin -> H+ + NADH + Sirohydrochlorin  (cytosol)
   Genes: WP_012676308.1

4. Sirohydrochlorin ferrochetalase, EC 4.99.1.4
   Fe2+ + Sirohydrochlorin -> 2 H+ + Siroheme  (cytosol)

Genes: WP_012676190.1, WP_012676308.1, WP_012676540.1

Subsystem: Coenzymes and prosthetic groups